Organism: Lupinus albus
Source: MapMan bin assignment (PLAZA 5.0)

Genes assigned to this bin (11):
Lalb_Chr07g0187501, Lalb_Chr23g0275921, Lalb_Chr08g0245821, Lalb_Chr16g0391071, Lalb_Chr23g0271151, Lalb_Chr11g0066151, Lalb_Chr08g0238141, Lalb_Chr11g0068671, Lalb_Chr12g0203011, Lalb_Chr14g0369391, Lalb_Chr23g0272701

MapMan bin: Vesicle trafficking > post-Golgi trafficking > clathrin coated vesicle (CCV) machinery > CCV accessory factor activities > clathrin uncoating protein (AUL)
Identifier: 22.3.1.8.4
Parent bin: Vesicle trafficking > post-Golgi trafficking > clathrin coated vesicle (CCV) machinery > CCV accessory factor activities
